Trehalose biosynthesis in Edaphosphingomonas laterariae

Class: Glycan biosynthesis. Proteins placed by automatic annotation (unreviewed entries).

Member: trehalose-phosphatase (EC 3.1.3.12). Genes: SAMN06295912_1055 (A0A239DRA7)
  alpha,alpha-trehalose 6-phosphate + H2O = alpha,alpha-trehalose + phosphate [RHEA:23420]
